One subsystem of EMBL GEMs Oceanospirillum multiglobuliferum ATCC 33336, a genome-scale metabolic model of Oceanospirillum multiglobuliferum ATCC 33336: 5 reactions and 2 genes.
The model file names no subsystems; reactions are grouped by the subsystem or pathway that their identifiers have in BiGG, VMH, KEGG or MetaCyc, so a group may be only a fragment of its pathway.

1. Agmatine deaminase, EC 3.5.3.12
   Agmatine + H2O → H+ + Ammonium + N-Carbamoylputrescine  (cytosol)

2. N-carbamoylputrescine amidohydrolase
   2 H+ + 2 H2O + N-Carbamoylputrescine → Bicarbonate + Ammonium + Putrescine  (cytosol)

3. Allantoinase, EC 3.5.2.5
   Allantoin + H2O → Allantoate + H+  (cytosol)

4. GLYCL 2, EC 2.1.2.10
   CO2 + 5,10-Methylenetetrahydrofolate + Nicotinamide adenine dinucleotide - reduced + Ammonium → Glycine + Nicotinamide adenine dinucleotide + 5,6,7,8-Tetrahydrofolate  (cytosol)
   Genes: WP_078743871.1

5. Ureidoglycolate hydrolase, EC 3.5.3.19
   2 H+ + H2O + (-)-Ureidoglycolate → CO2 + Glyoxylate + 2 Ammonium  (cytosol)
   Genes: WP_078746354.1

Subsystem: Nitrogen metabolism